# Cell cycle organisation > cell cycle control > cyclin-dependent regulation > cyclin activities > cyclin (CYCT)

Organism: Secale cereale
Source: MapMan bin assignment (PLAZA 5.0)

Genes assigned to this bin (5):
- GWHGASIY019239
- GWHGASIY019237
- GWHGASIY014909
- GWHGASIY009363
- GWHGASIY030890

Identifier: 13.1.1.1.9
Parent bin: Cell cycle organisation > cell cycle control > cyclin-dependent regulation > cyclin activities
